A KEGG organism pathway
Organism: Veillonella orientalis (Prokaryotes > Bacteria > other Bacillota > Veillonella)
The steps and any description are KEGG's general ones. This genome's genes are matched to them by orthology.

[Reactions]
  L-Tyrosine => L-Tyrosyl-tRNA(Tyr). ATP + L-Tyrosine + tRNA(Tyr) <=> AMP + Diphosphate + L-Tyrosyl-tRNA(Tyr) (R02918, EC 6.1.1.1). Catalysed by tyrosyl-tRNA synthetase: tyrS (VEIS_08150).
  L-Alanine => L-Alanyl-tRNA. ATP + L-Alanine + tRNA(Ala) <=> AMP + Diphosphate + L-Alanyl-tRNA (R03038, EC 6.1.1.7). Catalysed by alanyl-tRNA synthetase: alaS (VEIS_09410).
  L-Arginine => L-Arginyl-tRNA(Arg). ATP + L-Arginine + tRNA(Arg) <=> AMP + Diphosphate + L-Arginyl-tRNA(Arg) (R03646, EC 6.1.1.19). Catalysed by arginyl-tRNA synthetase: argS (VEIS_15710).
  L-Asparaginyl-tRNA(Asn) => L-Aspartyl-tRNA(Asn). L-Asparaginyl-tRNA(Asn) + L-Glutamate + Orthophosphate + ADP <=> L-Aspartyl-tRNA(Asn) + L-Glutamine + ATP + H2O (R04212, EC 6.3.5.6). Catalysed by aspartyl-tRNA(Asn)/glutamyl-tRNA(Gln) amidotransferase subunit A: gatA (VEIS_07450); aspartyl-tRNA(Asn)/glutamyl-tRNA(Gln) amidotransferase subunit B: VEIS_07440; aspartyl-tRNA(Asn)/glutamyl-tRNA(Gln) amidotransferase subunit C: VEIS_07460.
  L-Cysteine => L-Cysteinyl-tRNA(Cys). ATP + L-Cysteine + tRNA(Cys) <=> AMP + Diphosphate + L-Cysteinyl-tRNA(Cys) (R03650, EC 6.1.1.16). Catalysed by cysteinyl-tRNA synthetase: cysS (VEIS_07620).
  L-Glutamate => L-Glutamyl-tRNA(Gln). ATP + L-Glutamate + tRNA(Gln) <=> AMP + Diphosphate + L-Glutamyl-tRNA(Gln) (R03651, EC 6.1.1.24). Catalysed by nondiscriminating glutamyl-tRNA synthetase: VEIS_07650.
  L-Glutamine => Glutaminyl-tRNA. ATP + L-Glutamine + tRNA(Gln) <=> AMP + Diphosphate + Glutaminyl-tRNA (R03652, EC 6.1.1.18). Catalysed by glutaminyl-tRNA synthetase: glnS (VEIS_10370).
  Glutaminyl-tRNA => L-Glutamyl-tRNA(Gln). Glutaminyl-tRNA + L-Glutamate + Orthophosphate + ADP <=> L-Glutamyl-tRNA(Gln) + L-Glutamine + ATP + H2O (R03905, EC 6.3.5.7). Catalysed by aspartyl-tRNA(Asn)/glutamyl-tRNA(Gln) amidotransferase subunit A: gatA; aspartyl-tRNA(Asn)/glutamyl-tRNA(Gln) amidotransferase subunit B: VEIS_07440; aspartyl-tRNA(Asn)/glutamyl-tRNA(Gln) amidotransferase subunit C: VEIS_07460.
  Glycine => Glycyl-tRNA(Gly). ATP + Glycine + tRNA(Gly) <=> AMP + Diphosphate + Glycyl-tRNA(Gly) (R03654, EC 6.1.1.14). Catalysed by glycyl-tRNA synthetase alpha chain: glyQ (VEIS_07270); glycyl-tRNA synthetase beta chain: glyS (VEIS_07260).
  L-Histidine => L-Histidyl-tRNA(His). ATP + L-Histidine + tRNA(His) <=> AMP + Diphosphate + L-Histidyl-tRNA(His) (R03655, EC 6.1.1.21). Catalysed by histidyl-tRNA synthetase: VEIS_09650.
  L-Isoleucine => L-Isoleucyl-tRNA(Ile). ATP + L-Isoleucine + tRNA(Ile) <=> AMP + Diphosphate + L-Isoleucyl-tRNA(Ile) (R03656, EC 6.1.1.5). Catalysed by isoleucyl-tRNA synthetase: ileS (VEIS_01640).
  L-Leucine => L-Leucyl-tRNA. ATP + L-Leucine + tRNA(Leu) <=> AMP + Diphosphate + L-Leucyl-tRNA (R03657, EC 6.1.1.4). Catalysed by leucyl-tRNA synthetase: VEIS_07140.
  L-Lysine => L-Lysyl-tRNA. ATP + L-Lysine + tRNA(Lys) <=> AMP + Diphosphate + L-Lysyl-tRNA (R03658, EC 6.1.1.6). Catalysed by lysyl-tRNA synthetase, class II: VEIS_13120.
  L-Methionine => L-Methionyl-tRNA. ATP + L-Methionine + tRNA(Met) <=> AMP + Diphosphate + L-Methionyl-tRNA (R03659, EC 6.1.1.10). Catalysed by methionyl-tRNA synthetase: metG (VEIS_12070).
  L-Methionyl-tRNA + 10-Formyltetrahydrofolate <=> Tetrahydrofolate + N-Formylmethionyl-tRNA (R03940, EC 2.1.2.9). Catalysed by methionyl-tRNA formyltransferase: fmt (VEIS_05970).
  L-Phenylalanine => L-Phenylalanyl-tRNA(Phe). ATP + L-Phenylalanine + tRNA(Phe) <=> AMP + Diphosphate + L-Phenylalanyl-tRNA(Phe) (R03660, EC 6.1.1.20). Catalysed by phenylalanyl-tRNA synthetase alpha chain: pheS (VEIS_08200); phenylalanyl-tRNA synthetase beta chain: pheT (VEIS_08190).
  L-Proline => L-Prolyl-tRNA(Pro). ATP + L-Proline + tRNA(Pro) <=> AMP + Diphosphate + L-Prolyl-tRNA(Pro) (R03661, EC 6.1.1.15). Catalysed by prolyl-tRNA synthetase: VEIS_06150.
  L-Serine => L-Seryl-tRNA(Ser). ATP + L-Serine + tRNA(Ser) <=> AMP + Diphosphate + L-Seryl-tRNA(Ser) (R03662, EC 6.1.1.11). Catalysed by seryl-tRNA synthetase: serS (VEIS_13080).
  L-Threonine => L-Threonyl-tRNA(Thr). ATP + L-Threonine + tRNA(Thr) <=> AMP + Diphosphate + L-Threonyl-tRNA(Thr) (R03663, EC 6.1.1.3). Catalysed by threonyl-tRNA synthetase: thrS (VEIS_09320).
  L-Tryptophan => L-Tryptophanyl-tRNA(Trp). ATP + L-Tryptophan + tRNA(Trp) <=> AMP + Diphosphate + L-Tryptophanyl-tRNA(Trp) (R03664, EC 6.1.1.2). Catalysed by tryptophanyl-tRNA synthetase: trpS (VEIS_02830).
  L-Valine => L-Valyl-tRNA(Val). ATP + L-Valine + tRNA(Val) <=> AMP + Diphosphate + L-Valyl-tRNA(Val) (R03665, EC 6.1.1.9). Catalysed by valyl-tRNA synthetase: VEIS_10120.
  L-Aspartate => L-Aspartyl-tRNA(Asp). tRNA(Asp) + L-Aspartate + ATP <=> L-Aspartyl-tRNA(Asp) + Diphosphate + AMP (R05577, EC 6.1.1.12). Catalysed by aspartyl-tRNA synthetase: aspS (VEIS_09640).
  L-Glutamate => L-Glutamyl-tRNA(Glu). tRNA(Glu) + L-Glutamate + ATP <=> L-Glutamyl-tRNA(Glu) + Diphosphate + AMP (R05578, EC 6.1.1.17, 6.1.1.24). Catalysed by glutamyl-tRNA synthetase: gluQ (VEIS_08780); nondiscriminating glutamyl-tRNA synthetase: VEIS_07650.
  L-Serine => L-Seryl-tRNA(Sec). ATP + L-Serine + tRNA(Sec) <=> AMP + Diphosphate + L-Seryl-tRNA(Sec) (R08218, EC 6.1.1.11). Catalysed by seryl-tRNA synthetase: serS.

[Other genes on the map]
  VEIS_t00110: tRNA-Ala [K14218]
  VEIS_t00250: tRNA-Ala [K14218]
  VEIS_t00090: tRNA-Arg [K14219]
  VEIS_t00130: tRNA-Arg [K14219]
  VEIS_t00150: tRNA-Arg [K14219]
  VEIS_t00480: tRNA-Arg [K14219]
  VEIS_t00320: tRNA-Asn [K14220]
  VEIS_t00370: tRNA-Asn [K14220]
  VEIS_t00440: tRNA-Asn [K14220]
  VEIS_t00030: tRNA-Asp [K14221]
  VEIS_t00160: tRNA-Asp [K14221]
  VEIS_t00190: tRNA-Cys [K14222]
  VEIS_t00280: tRNA-Gln [K14223]
  VEIS_t00310: tRNA-Glu [K14224]
  VEIS_t00350: tRNA-Glu [K14224]
  VEIS_t00450: tRNA-Glu [K14224]
  VEIS_t00080: tRNA-Gly [K14225]
  VEIS_t00180: tRNA-Gly [K14225]
  VEIS_t00240: tRNA-Gly [K14225]
  VEIS_t00330: tRNA-Gly [K14225]
  VEIS_t00380: tRNA-Gly [K14225]
  VEIS_t00290: tRNA-His [K14226]
  VEIS_t00100: tRNA-Ile [K14227]
  VEIS_t00260: tRNA-Ile [K14227]
  VEIS_t00050: tRNA-Leu [K14228]
  VEIS_t00140: tRNA-Leu [K14228]
  VEIS_t00200: tRNA-Leu [K14228]
  VEIS_t00210: tRNA-Leu [K14228]
  VEIS_t00230: tRNA-Lys [K14229]
  VEIS_t00270: tRNA-Lys [K14229]
  VEIS_t00360: tRNA-Lys [K14229]
  VEIS_t00220: tRNA-Met [K14230]
  VEIS_t00390: tRNA-Met [K14230]
  VEIS_t00410: tRNA-Met [K14230]
  VEIS_t00040: tRNA-Phe [K14231]
  VEIS_t00170: tRNA-Phe [K14231]
  VEIS_t00070: tRNA-Pro [K14232]
  VEIS_t00010: tRNA-Ser [K14233]
  VEIS_t00020: tRNA-Ser [K14233]
  VEIS_t00060: tRNA-Ser [K14233]
  VEIS_t00470: tRNA-Ser [K14233]
  VEIS_t00400: tRNA-Thr [K14234]
  VEIS_t00430: tRNA-Thr [K14234]
  VEIS_t00120: tRNA-Trp [K14235]
  VEIS_t00420: tRNA-Tyr [K14236]
  VEIS_t00300: tRNA-Val [K14237]
  VEIS_t00340: tRNA-Val [K14237]
  VEIS_t00460: tRNA-Val [K14237]

Name of this pathway: Aminoacyl-tRNA biosynthesis - Veillonella orientalis
KEGG pathway vor00970
Class: Genetic Information Processing > Translation
